A KEGG organism pathway
Organism: Brachybacterium sp. SGAir0954 (Prokaryotes > Bacteria > Actinomycetota > Brachybacterium)
The steps and any description are KEGG's general ones. This genome's genes are matched to them by orthology.

## Reaction sequence 1
Step 1: beta-D-Glucose 6-phosphate => D-Glucono-1,5-lactone 6-phosphate. beta-D-Glucose 6-phosphate + NADP+ <=> D-Glucono-1,5-lactone 6-phosphate + NADPH + H+ (R02736, EC 1.1.1.363, 1.1.1.49). Catalysed by glucose-6-phosphate 1-dehydrogenase: C1N80_11320. Alternatively: beta-D-Glucose 6-phosphate + NAD+ <=> D-Glucono-1,5-lactone 6-phosphate + NADH + H+ (R10907, EC 1.1.1.363, 1.1.1.388). Catalysed by glucose-6-phosphate 1-dehydrogenase: C1N80_11320; NAD+ dependent glucose-6-phosphate dehydrogenase: C1N80_08935.
Step 2: D-Glucono-1,5-lactone 6-phosphate => 6-Phospho-D-gluconate. D-Glucono-1,5-lactone 6-phosphate + H2O <=> 6-Phospho-D-gluconate (R02035, EC 3.1.1.31). Catalysed by 6-phosphogluconolactonase: C1N80_06935.
Step 3: 6-Phospho-D-gluconate => D-Ribulose 5-phosphate. 6-Phospho-D-gluconate + NADP+ <=> D-Ribulose 5-phosphate + CO2 + NADPH + H+ (R01528, EC 1.1.1.44). Catalysed by 6-phosphogluconate dehydrogenase: C1N80_14810. Alternatively: 6-Phospho-D-gluconate + NAD+ <=> D-Ribulose 5-phosphate + CO2 + NADH + H+ (R10221, EC 1.1.1.343). Catalysed by 6-phosphogluconate dehydrogenase: C1N80_14810.
Step 4: D-Ribulose 5-phosphate <=> D-Xylulose 5-phosphate (R01529, EC 5.1.3.1). Catalysed by ribulose-phosphate 3-epimerase: rpe (C1N80_10900).
Step 5: From the product of step 3: D-Ribulose 5-phosphate <=> D-Ribose 5-phosphate. D-Ribose 5-phosphate <=> D-Ribulose 5-phosphate (R01056, EC 5.3.1.6). Catalysed by ribose 5-phosphate isomerase B: C1N80_13030, C1N80_02505, C1N80_01705.
Step 6: D-Ribose 5-phosphate + D-Xylulose 5-phosphate <=> Sedoheptulose 7-phosphate + D-Glyceraldehyde 3-phosphate. Sedoheptulose 7-phosphate + D-Glyceraldehyde 3-phosphate <=> D-Ribose 5-phosphate + D-Xylulose 5-phosphate (R01641, EC 2.2.1.1). Catalysed by transketolase: C1N80_11310.
Step 7: Sedoheptulose 7-phosphate + D-Glyceraldehyde 3-phosphate <=> D-Erythrose 4-phosphate + D-Fructose 6-phosphate (R08575, EC 2.2.1.2). Catalysed by transaldolase: tal (C1N80_11315).
Step 8: D-Erythrose 4-phosphate + D-Xylulose 5-phosphate <=> D-Fructose 6-phosphate + D-Glyceraldehyde 3-phosphate. D-Fructose 6-phosphate + D-Glyceraldehyde 3-phosphate <=> D-Erythrose 4-phosphate + D-Xylulose 5-phosphate (R01067, EC 2.2.1.1). Catalysed by transketolase: C1N80_11310.
Step 9: D-Fructose 6-phosphate <=> alpha-D-Glucose 6-phosphate. alpha-D-Glucose 6-phosphate <=> D-Fructose 6-phosphate (R13199, EC 5.3.1.9). Catalysed by glucose-6-phosphate isomerase: C1N80_13315.
Step 10: alpha-D-Glucose 6-phosphate <=> beta-D-Glucose 6-phosphate (R02739, EC 5.3.1.9). Catalysed by glucose-6-phosphate isomerase: C1N80_13315.

## Reaction sequence 2
Step 1: D-Ribulose 5-phosphate + Formaldehyde <=> D-arabino-Hex-3-ulose 6-phosphate (R05338, EC 4.1.2.43). Catalysed by 3-hexulose-6-phosphate synthase: C1N80_12905.
Step 2: D-arabino-Hex-3-ulose 6-phosphate <=> D-Fructose 6-phosphate (R05339, EC 5.3.1.27). Catalysed by 6-phospho-3-hexuloisomerase: hxlB (C1N80_12900).
Step 3: D-Fructose 6-phosphate => D-Fructose 1,6-bisphosphate. ATP + D-Fructose 6-phosphate <=> ADP + D-Fructose 1,6-bisphosphate (R00756, EC 2.7.1.11). Catalysed by 6-phosphofructokinase 2: C1N80_07845.
Step 4: D-Fructose 1,6-bisphosphate <=> D-Glyceraldehyde 3-phosphate. D-Fructose 1,6-bisphosphate <=> Glycerone phosphate + D-Glyceraldehyde 3-phosphate (R01068, EC 4.1.2.13). Catalysed by fructose-bisphosphate aldolase, class II: C1N80_05775.

## Further reactions
- D-Ribose 5-phosphate <=> 5-Phospho-alpha-D-ribose 1-diphosphate. ATP + D-Ribose 5-phosphate <=> AMP + 5-Phospho-alpha-D-ribose 1-diphosphate (R01049, EC 2.7.6.1). Catalysed by ribose-phosphate pyrophosphokinase: C1N80_12225.
- D-Xylulose 5-phosphate => D-Glyceraldehyde 3-phosphate. D-Xylulose 5-phosphate + Orthophosphate <=> Acetyl phosphate + D-Glyceraldehyde 3-phosphate + H2O (R01621, EC 4.1.2.9). Catalysed by xylulose-5-phosphate/fructose-6-phosphate phosphoketolase: C1N80_07875.
- D-Fructose 6-phosphate <=> D-Fructose 1,6-bisphosphate. Diphosphate + D-Fructose 6-phosphate <=> Orthophosphate + D-Fructose 1,6-bisphosphate (R00764, EC 2.7.1.90). Catalysed by diphosphate-dependent phosphofructokinase: C1N80_09100.
- alpha-D-Glucose 6-phosphate <=> beta-D-Fructose 6-phosphate (R02740, EC 5.3.1.9). Catalysed by glucose-6-phosphate isomerase: C1N80_13315.
- D-Gluconic acid => 6-Phospho-D-gluconate. ATP + D-Gluconic acid <=> ADP + 6-Phospho-D-gluconate (R01737, EC 2.7.1.12). Catalysed by gluconokinase: C1N80_03155.
- D-Glucono-1,5-lactone => D-Gluconic acid. D-Glucono-1,5-lactone + H2O <=> D-Gluconic acid (R01519, EC 3.1.1.17). Catalysed by gluconolactonase: C1N80_09980.
- D-Ribose <=> D-Ribose 5-phosphate. ATP + D-Ribose <=> ADP + D-Ribose 5-phosphate (R01051, EC 2.7.1.15). Catalysed by ribokinase: C1N80_09785.
- alpha-D-Ribose 1-phosphate <=> D-Ribose 5-phosphate (R01057, EC 5.4.2.2). Catalysed by phosphoglucomutase: C1N80_15160.
- 2-Deoxy-D-ribose 5-phosphate <=> D-Glyceraldehyde 3-phosphate. 2-Deoxy-D-ribose 5-phosphate <=> D-Glyceraldehyde 3-phosphate + Acetaldehyde (R01066, EC 4.1.2.4). Catalysed by deoxyribose-phosphate aldolase: C1N80_08320.
- Deoxyribose <=> 2-Deoxy-D-ribose 5-phosphate. 2-Deoxy-D-ribose 5-phosphate + ADP <=> Deoxyribose + ATP (R02750, EC 2.7.1.15). Catalysed by ribokinase: C1N80_09785.

The pathway described above: Pentose phosphate pathway - Brachybacterium sp. SGAir0954
KEGG pathway brr00030
Class: Metabolism > Carbohydrate metabolism

The pentose phosphate pathway is a process of glucose turnover that produces NADPH as reducing equivalents and pentoses as essential parts of nucleotides. There are two different phases in the pathway. One is irreversible oxidative phase in which glucose-6P is converted to ribulose-5P by oxidative decarboxylation, and NADPH is generated. The other is reversible non-oxidative phase in which phosphorylated sugars are interconverted to generate xylulose-5P, ribulose-5P, and ribose-5P. Phosphoribosyl pyrophosphate (PRPP) formed from ribose-5P is an activated compound used in the biosynthesis of histidine and purine/pyrimidine nucleotides. This pathway map also shows the Entner-Doudoroff pathway where 6-P-gluconate is dehydrated and then cleaved into pyruvate and glyceraldehyde-3P.

## Modules complete in this genome
- Formaldehyde assimilation, ribulose monophosphate pathway (M00345)
- Pentose phosphate pathway (Pentose phosphate cycle) (M00004)
- PRPP biosynthesis, ribose-5P => PRPP (M00005)
- Pentose phosphate pathway, oxidative phase, glucose-6P => ribulose-5P (M00006)
- Pentose phosphate pathway, non-oxidative phase, fructose-6P => ribose-5P (M00007)
